16bestgem Fucus serratus MALE: diacylglycerol and triacylglycerol biosynthesis
Organism: Fucus serratus
6 reactions and 86 genes.

- an acyl-CoA + sn-glycerol 3-phosphate -> a 2-lysophosphatidate + CoA in the cytosol. stearoyl-glycerol-3-phosphate O-acyltransferase, encoded by (F_serratus_M_contig499_14729_1) or (F_serratus_M_contig1238_1797_1 and F_serratus_M_contig4949_14651_1 and F_serratus_M_contig1408_2946_1 and F_serratus_M_contig4949_14650_1 and F_serratus_M_contig3670_11679_1) or (F_serratus_M_contig1122_1123_1) or (F_serratus_M_contig1238_1797_1) or (F_serratus_M_contig5716_16112_1) or (F_serratus_M_contig4949_14650_1 and F_serratus_M_contig4949_14651_1 and F_serratus_M_contig3670_11679_1) or (F_serratus_M_contig1173_1419_1) or (F_serratus_M_contig1478_3302_1) or (F_serratus_M_contig236_7474_1) or (F_serratus_M_contig8252_19655_1 and F_serratus_M_contig2190_6814_1 and F_serratus_M_contig2674_8576_1) or (F_serratus_M_contig2674_8575_1 and F_serratus_M_contig1587_3910_1) or (F_serratus_M_contig1587_3909_1) or (F_serratus_M_contig1587_3909_1 and F_serratus_M_contig1122_1123_1).
- an acyl-CoA + a 2-lysophosphatidate -> a phosphatidate + CoA in the cytosol. 1-acylglycerol-3-phosphate O-acyltransferase, encoded by (F_serratus_M_contig6640_17652_1) or (F_serratus_M_contig2135_6630_1 and F_serratus_M_contig2135_6629_1 and F_serratus_M_contig2156_6691_1 and F_serratus_M_contig266_8494_1 and F_serratus_M_contig2135_6631_1) or (F_serratus_M_contig1625_4131_1) or (F_serratus_M_contig185_5241_1) or (F_serratus_M_contig400_12468_1) or (F_serratus_M_contig296_9571_1) or (F_serratus_M_contig317_10230_1) or (F_serratus_M_contig8_19345_1) or (F_serratus_M_contig317_10231_1) or (F_serratus_M_contig457_13835_1) or (F_serratus_M_contig195_5666_1) or (F_serratus_M_contig1098_901_1) or (F_serratus_M_contig2135_6631_1) or (F_serratus_M_contig134_2543_1 and F_serratus_M_contig1030_357_1 and F_serratus_M_contig134_2541_1) or (F_serratus_M_contig2135_6629_1 and F_serratus_M_contig266_8494_1 and F_serratus_M_contig2135_6630_1 and F_serratus_M_contig2156_6691_1) or (F_serratus_M_contig2_5940_1) or (F_serratus_M_contig387_12131_1 and F_serratus_M_contig2987_9645_1 and F_serratus_M_contig161_4031_1) or (F_serratus_M_contig134_2543_1 and F_serratus_M_contig1030_357_1 and F_serratus_M_contig317_10230_1 and F_serratus_M_contig317_10231_1 and F_serratus_M_contig134_2541_1) or (F_serratus_M_contig813_19547_1) or (F_serratus_M_contig749_18728_1) or (F_serratus_M_contig134_2541_1) or (F_serratus_M_contig1030_357_1) or (F_serratus_M_contig134_2543_1 and F_serratus_M_contig134_2541_1).
- a phosphatidate + H2O -> a 1,2-diacyl-sn-glycerol + phosphate in the cytosol. 3-sn-phosphatidate phosphohydrolase, encoded by (F_serratus_M_contig505_14919_1) or (F_serratus_M_contig120_1577_1 and F_serratus_M_contig2182_6776_1 and F_serratus_M_contig834_19732_1 and F_serratus_M_contig834_19731_1) or (F_serratus_M_contig84_19777_1) or (F_serratus_M_contig459_13874_1) or (F_serratus_M_contig451_13712_1 and F_serratus_M_contig3318_10653_1) or (F_serratus_M_contig208_6385_1 and F_serratus_M_contig208_6384_1) or (F_serratus_M_contig208_6384_1) or (F_serratus_M_contig208_6385_1) or (F_serratus_M_contig834_19732_1 and F_serratus_M_contig834_19731_1) or (F_serratus_M_contig120_1577_1 and F_serratus_M_contig2182_6776_1).
- an acyl-CoA + a 1,2-diacyl-sn-glycerol -> a triacyl-sn-glycerol + CoA in the cytosol. diacylglycerol O-acyltransferase, encoded by (F_serratus_M_contig97_21039_1) or (F_serratus_M_contig1273_2031_1) or (F_serratus_M_contig1025_320_1 and F_serratus_M_contig4480_13618_1 and F_serratus_M_contig1025_321_1) or (F_serratus_M_contig475_14268_1 and F_serratus_M_contig3289_10565_1 and F_serratus_M_contig3289_10564_1 and F_serratus_M_contig475_14267_1 and F_serratus_M_contig1364_2673_1) or (F_serratus_M_contig1364_2675_1) or (F_serratus_M_contig2066_6321_1) or (F_serratus_M_contig4480_13618_1 and F_serratus_M_contig1025_320_1) or (F_serratus_M_contig1563_3775_1) or (F_serratus_M_contig1489_3346_1) or (F_serratus_M_contig236_7470_1) or (F_serratus_M_contig3846_12066_1 and F_serratus_M_contig245_7792_1) or (F_serratus_M_contig328_10534_1) or (F_serratus_M_contig18_4929_1).
- CTP + a 1,2-diacyl-sn-glycerol -> CDP + a phosphatidate + H+ in the cytosol. diacylglycerol kinase (CTP dependent), encoded by F_serratus_M_contig1240_1846_1.
- a phosphatidylcholine + a 1,2-diacyl-sn-glycerol -> a triacyl-sn-glycerol + a 2-lysophosphatidylcholine in the cytosol. RXN-1641, encoded by (F_serratus_M_contig544_15607_1 and F_serratus_M_contig544_15609_1) or (F_serratus_M_contig544_15606_1 and F_serratus_M_contig544_15608_1 and F_serratus_M_contig544_15611_1) or (F_serratus_M_contig544_15609_1) or (F_serratus_M_contig544_15607_1) or (F_serratus_M_contig7_18118_1) or (F_serratus_M_contig544_15606_1 and F_serratus_M_contig544_15608_1 and F_serratus_M_contig854_19940_1 and F_serratus_M_contig556_15825_1 and F_serratus_M_contig544_15611_1 and F_serratus_M_contig544_15607_1 and F_serratus_M_contig556_15826_1 and F_serratus_M_contig556_15824_1 and F_serratus_M_contig544_15609_1 and F_serratus_M_contig556_15828_1 and F_serratus_M_contig854_19941_1 and F_serratus_M_contig854_19942_1).